Tricarboxylic acid cycle in Hartmannibacter diazotrophicus

Class: Carbohydrate metabolism. Proteins placed by automatic annotation (unreviewed entries).

Sub-pathway: isocitrate from oxaloacetate
Step 1 of 2: citrate synthase (unknown stereospecificity) (EC 2.3.3.16); citrate (Si)-synthase (EC 2.3.3.1). Genes: gltA_1 (HDIA_1409, A0A2C9D3W6)
  oxaloacetate + acetyl-CoA + H2O = citrate + CoA + H(+) [RHEA:16845]
Step 2 of 2: aconitate hydratase (EC 4.2.1.3); 2-methylisocitrate dehydratase (EC 4.2.1.99). Genes: acnA (HDIA_4141, A0A2C9DBG7)
  citrate = D-threo-isocitrate [RHEA:10336]
  (2S,3R)-3-hydroxybutane-1,2,3-tricarboxylate = 2-methyl-cis-aconitate + H2O [RHEA:17941]

Sub-pathway: succinate from succinyl-CoA (ligase route)
Step 1 of 1: succinate--CoA ligase (ADP-forming) (EC 6.2.1.5); succinate--CoA ligase (GDP-forming) (EC 6.2.1.4). Genes: sucD_2 (HDIA_2219, A0A2C9D6E4), sucD_4 (HDIA_4729, A0A2C9DDM3)
  succinate + ATP + CoA = succinyl-CoA + ADP + phosphate [RHEA:17661]
  GTP + succinate + CoA = succinyl-CoA + GDP + phosphate [RHEA:22120]
Step 1 of 1: succinate--CoA ligase (ADP-forming) (EC 6.2.1.5); succinate--CoA ligase (GDP-forming) (EC 6.2.1.4); malate--CoA ligase (EC 6.2.1.9). Genes: sucC_1 (HDIA_2218, A0A2C9D6G5), sucC_3 (HDIA_4730, A0A2C9DEA7)
  succinate + ATP + CoA = succinyl-CoA + ADP + phosphate [RHEA:17661]
  GTP + succinate + CoA = succinyl-CoA + GDP + phosphate [RHEA:22120]
  (S)-malate + ATP + CoA = (S)-malyl-CoA + ADP + phosphate [RHEA:26193]

Sub-pathway: fumarate from succinate (eukaryal route)
Step 1 of 1: succinate dehydrogenase (EC 1.3.5.1). Genes: sdhB (HDIA_0196, A0A2C9D020), sdhA (HDIA_0197, A0A2C9D0P6)
  a quinone + succinate = fumarate + a quinol [RHEA:40523]

Sub-pathway: (S)-malate from fumarate
Step 1 of 1: fumarate hydratase (EC 4.2.1.2). Genes: fumC (HDIA_0055, A0A2C9D022)
  (S)-malate = fumarate + H2O [RHEA:12460]

Not placed at a step:
Other members. Genes: HDIA_0198 (A0A2C9D0L7), sucD_3 (HDIA_4157, A0A2C9DC40)
